EMBL GEMs Streptococcus varani FF10: genome-scale metabolic model of Streptococcus varani FF10
Built automatically with CarveMe from the RefSeq genome (Machado et al. 2018, PMID 30192979).

The model has 1051 reactions, 819 metabolites and 504 genes. Metabolites by compartment: cytosol 609, extracellular space 134, periplasm 76.
The model file names no subsystems; reactions are grouped by the subsystem or pathway that their identifiers have in BiGG, VMH, KEGG or MetaCyc, so a group may be only a fragment of its pathway.

Subsystems (reactions, genes):
- Exchange and demand reactions: 134, 0
- Cell Envelope Biosynthesis: 93, 33
- Nucleotide Salvage Pathway: 86, 38
- Transport: 77, 83
- Cofactor and Prosthetic Group Biosynthesis: 71, 54
- Alternate Carbon Metabolism: 71, 56
- Glycerophospholipid metabolism: 51, 8
- Transport, Inner Membrane: 48, 20
- Transport, Outer Membrane Porin: 33, 1
- Transport, extracellular: 26, 17
- Purine and Pyrimidine Biosynthesis: 21, 22
- Methionine Metabolism: 19, 11
- Glycolysis / Gluconeogenesis: 19, 29
- Membrane Lipid Metabolism: 15, 9
- Valine, leucine, and isoleucine metabolism: 15, 10
- Threonine and Lysine Metabolism: 13, 12
- Inorganic Ion Transport and Metabolism: 13, 12
- Tyrosine, Tryptophan, and Phenylalanine Metabolism: 13, 14
- Pentose phosphate pathway: 12, 16
- Nucleotides and nucleic acids: 11, 4
- Cysteine Metabolism: 11, 8
- Arginine and proline metabolism: 11, 8
- Amino acids and related molecules: 10, 8
- Reactions with no subsystem: 10, 8
- Histidine metabolism: 10, 12
- Carbohydrates and related molecules: 9, 7
- Glycine and Serine Metabolism: 9, 9
- Pyruvate metabolism: 7, 8
- Citric Acid Cycle: 7, 6
- Folate Metabolism: 7, 5
- Aromatic Compounds Degradation, B Ketoadipate pathway: 6, 2
- Alanine and Aspartate Metabolism: 6, 6
- Oxidative Phosphorylation: 6, 4
- Sterol Biosynthesis: 6, 3
- Transport, Outer Membrane: 5, 1
- Starch and sucrose metabolism: 5, 5
- Pyrimidine metabolism: 4, 4
- Methylglyoxal Metabolism: 4, 3
- Nucleotide Metabolism: 3, 3
- Amino Acid Metabolism: 3, 2
- Butanoate metabolism: 3, 2
- Nitrogen metabolism: 3, 1
- Membrane bioenergetics: 3, 2
- Fatty Acid Metabolism: 3, 0
- Fructose and mannose metabolism: 3, 4
- Glutamate metabolism: 3, 2
- Lipids: 2, 0
- Vitamins and Cofactor Biosynthesis: 2, 3
- TCA cycle: 2, 2
- Glycerolipid metabolism: 2, 3
- ATP-driven transport: 2, 8
- Aromatic Compound degradation: 2, 0
- Other Amino Acid Metabolism: 2, 2
- Purine metabolism: 2, 2
- Secondary transporters: 2, 0
- Polyprenyl Metabolism: 2, 1
- Energy Metabolism: 2, 1
- NAD Metabolism: 2, 3
- Biomass and maintenance functions: 2, 3
- Anaplerotic Reactions: 2, 2
- Glycine, serine, alanine, and threonine metabolism: 2, 2
- Benzoate degradation: 1, 1
- Pyruvate Met: 1, 1
- Nucleotides: 1, 1
- Purine metabolism (De novo): 1, 2
- Alternate Carbon and Nitrogen source, Amines and Polyamines Metabolism: 1, 0
- Phosphate and sulfur: 1, 0
- Glyoxylate Metabolism: 1, 1
- Glyoxylate and dicarboxylate metabolism: 1, 1
- Calvin cycle/Pentose phosphate pathway: 1, 1
- Glutathione metabolism: 1, 1
- Central Metabolism: 1, 1
- Murein Recycling: 1, 1
- Nicotinate and nicotinamide metabolism: 1, 1
- Folate biosynthesis: 1, 0
- Sulfur metabolism: 1, 0
- Starch metabolism: 1, 1
- Galactose metabolism: 1, 1
- Raffinose Metabolism: 1, 3
- Alternate Carbon source: 1, 2
- Oxidoreduction of electron transfer metabolites: 1, 0
- Lipopolysaccharide biosynthesis: 1, 1
- Nucleotide interconversion: 1, 0
- Tryptophan metabolism: 1, 2

Biomass reaction Biomass reaction: 0.000215957 10-Formyltetrahydrofolate + 0.497466 L-Alanine + 0.000215957 S-Adenosyl-L-methionine + 0.286451 L-Arginine + 0.233442 L-Asparagine + 0.233442 L-Aspartate + 52.4155 ATP + 0.00504062 Calcium + 0.00504062 Chloride + 0.000557809 Coenzyme A + 9.68419e-05 Co2+ + 0.129292 CTP + 0.000686609 Cu2+ + 0.0886878 L-Cysteine + 0.0253397 DATP + 0.0261638 DCTP + 0.0261638 DGTP + 0.0253397 DTTP + 0.000215957 Flavin adenine dinucleotide oxidized + 0.00650293 Fe2+ + 0.00756142 Fe3+ + 0.254849 L-Glutamine + 0.254849 L-Glutamate + 0.59329 Glycine + 0.208303 GTP + 47.0666 H2O + 0.0917461 L-Histidine + 0.281354 L-Isoleucine + 0.189029 Potassium + 0.436303 L-Leucine + 0.332324 L-Lysine + 0.148832 L-Methionine + 0.00840103 Magnesium + 0.000215957 5,10-Methylenetetrahydrofolate + 0.000669178 Mn2+ + 9.68419e-05 Menaquinol 8 + 0.00177318 Nicotinamide adenine dinucleotide + 0.000432883 Nicotinamide adenine dinucleotide phosphate + 0.179414 L-Phenylalanine + 0.214074 L-Proline + 0.000215957 Pyridoxal 5'-phosphate + 0.000215957 Riboflavin + 0.208977 L-Serine + 0.004201 Sulfate + 0.000215957 5,6,7,8-Tetrahydrofolate + 0.000215957 Thiamine diphosphate + 0.245675 L-Threonine + 0.0550478 L-Tryptophan + 0.133541 L-Tyrosine + 0.0968419 Undecaprenyl-diphospho-N-acetylmuramoyl-(N-acetylglucosamine)-L-ala-D-glu-meso-2,6-diaminopimeloyl-D-ala-D-ala + 0.139553 UTP + 0.409798 L-Valine + 0.000330231 Zinc => 52.2462 ADP + 52.2462 H+ + 52.242 Phosphate + 0.749462 Diphosphate